A KEGG organism pathway
Organism: Bacillus aquiflavi (Prokaryotes > Bacteria > Bacilli > Bacillus)
Genes are placed on KEGG's reference pathway by orthology. The organism may not use every step.
Only part of this genome's gene assignments is listed here.

Reaction sequence 1:
(1) Tetrahydrofolate <=> 5,10-Methylenetetrahydrofolate. 5,10-Methylenetetrahydrofolate + Glycine + H2O <=> Tetrahydrofolate + L-Serine (R00945, EC 2.1.2.1). Catalysed by glycine hydroxymethyltransferase: K6959_15200.
(2) 5,10-Methylenetetrahydrofolate <=> 5,10-Methenyltetrahydrofolate. 5,10-Methylenetetrahydrofolate + NADP+ <=> 5,10-Methenyltetrahydrofolate + NADPH (R01220, EC 1.5.1.5). Catalysed by methylenetetrahydrofolate dehydrogenase (NADP+) / methenyltetrahydrofolate cyclohydrolase: folD (K6959_10710).
(3) 5,10-Methenyltetrahydrofolate <=> 10-Formyltetrahydrofolate. 5,10-Methenyltetrahydrofolate + H2O <=> 10-Formyltetrahydrofolate + H+ (R01655, EC 3.5.4.9). Catalysed by methylenetetrahydrofolate dehydrogenase (NADP+) / methenyltetrahydrofolate cyclohydrolase: folD.
(4) 10-Formyltetrahydrofolate <=> Tetrahydrofolate. Tetrahydrofolate + Formate + ATP <=> ADP + Orthophosphate + 10-Formyltetrahydrofolate (R00943, EC 6.3.4.3). Catalysed by formate--tetrahydrofolate ligase: K6959_09355.

Further reactions:
- L-Cystathionine => L-Cysteine. L-Cystathionine + H2O <=> L-Cysteine + Ammonia + 2-Oxobutanoate (R01001, EC 4.4.1.1). Catalysed by cystathionine gamma-lyase / homocysteine desulfhydrase: K6959_18320.
- L-Methionine => S-Adenosyl-L-methionine. Orthophosphate + Diphosphate + S-Adenosyl-L-methionine <=> ATP + L-Methionine + H2O (R00177, EC 2.5.1.6). Catalysed by S-adenosylmethionine synthetase: metK (K6959_13320).
- 5-Methyltetrahydrofolate <=> Tetrahydrofolate. 5-Methyltetrahydrofolate + L-Homocysteine <=> Tetrahydrofolate + L-Methionine (R00946, EC 2.1.1.13). Catalysed by 5-methyltetrahydrofolate--homocysteine methyltransferase: metH (K6959_18460); methionine synthase / methylenetetrahydrofolate reductase (NADH): K6959_18465.
- Tetrahydrofolate <=> 5,10-Methylenetetrahydrofolate. [Protein]-S8-aminomethyldihydrolipoyllysine + Tetrahydrofolate <=> Dihydrolipoylprotein + 5,10-Methylenetetrahydrofolate + Ammonia (R04125, EC 2.1.2.10). Catalysed by glycine cleavage system T protein (aminomethyltransferase): gcvT (K6959_10845).
- 5,10-Methylenetetrahydrofolate <=> Dihydrofolate. dUMP + 5,10-Methylenetetrahydrofolate <=> Dihydrofolate + dTMP (R02101, EC 2.1.1.45). Catalysed by thymidylate synthase: K6959_09240.
- Dihydrofolate <=> Tetrahydrofolate. Tetrahydrofolate + NAD+ <=> Dihydrofolate + NADH + H+ (R00936, EC 1.5.1.3). Catalysed by dihydrofolate reductase: K6959_09235.
- Dihydrofolate <=> Tetrahydrofolate. Tetrahydrofolate + NADP+ <=> Dihydrofolate + NADPH + H+ (R00939, EC 1.5.1.3). Catalysed by dihydrofolate reductase: K6959_09235.
- 5,10-Methylenetetrahydrofolate => 5-Methyltetrahydrofolate. 5-Methyltetrahydrofolate + NAD+ <=> 5,10-Methylenetetrahydrofolate + NADH + H+ (R07168, EC 1.5.1.54). Catalysed by methionine synthase / methylenetetrahydrofolate reductase (NADH): K6959_18465.
- 5,10-Methenyltetrahydrofolate => Folinic acid. Folinic acid <=> 5,10-Methenyltetrahydrofolate + H2O (R02300, EC 2.1.2.10). Catalysed by glycine cleavage system T protein (aminomethyltransferase): gcvT.
- Folinic acid => 5,10-Methenyltetrahydrofolate. ATP + Folinic acid + H+ <=> ADP + Orthophosphate + 5,10-Methenyltetrahydrofolate (R02301, EC 6.3.3.2). Catalysed by 5-formyltetrahydrofolate cyclo-ligase: K6959_10995.
- 10-Formyltetrahydrofolate <=> Tetrahydrofolate. 10-Formyltetrahydrofolate + 1-(5'-Phosphoribosyl)-5-amino-4-imidazolecarboxamide <=> Tetrahydrofolate + 1-(5'-Phosphoribosyl)-5-formamido-4-imidazolecarboxamide (R04560, EC 2.1.2.3). Catalysed by phosphoribosylaminoimidazolecarboxamide formyltransferase / IMP cyclohydrolase: purH (K6959_01055).
- Folate => Tetrahydrofolate. Tetrahydrofolate + 2 NAD+ <=> Folate + 2 NADH + 2 H+ (R00937, EC 1.5.1.3). Catalysed by dihydrofolate reductase: K6959_09235.
- Folate => Tetrahydrofolate. Tetrahydrofolate + 2 NADP+ <=> Folate + 2 NADPH + 2 H+ (R00940, EC 1.5.1.3). Catalysed by dihydrofolate reductase: K6959_09235.
- Folate <=> Dihydrofolate. Dihydrofolate + NAD+ <=> Folate + NADH + H+ (R02235, EC 1.5.1.3). Catalysed by dihydrofolate reductase: K6959_09235.
- Folate <=> Dihydrofolate. Dihydrofolate + NADP+ <=> Folate + NADPH + H+ (R02236, EC 1.5.1.3). Catalysed by dihydrofolate reductase: K6959_09235.

Other genes on the map:
- gcvPB (K6959_10835): aminomethyl-transferring glycine dehydrogenase subunit GcvPB [K00283; EC 1.4.4.2]
- gcvH (K6959_14140): glycine cleavage system H protein [K02437]

The pathway described above: One carbon pool by folate - Bacillus aquiflavi
KEGG pathway baqu00670
Class: Metabolism > Metabolism of cofactors and vitamins

Modules complete in this genome:
- C1-unit interconversion, prokaryotes (M00140)
